L-glutamine biosynthesis I

Organism: Capsella grandiflora
Source: CgrandifloraCyc enzyme list, placed on PMN pathways by enzyme name (computationally predicted pathway/genome database)

Identifier: GLNSYN-PWY
Synonyms: L-glutamine - L-glutamate pathway
Pathway class: Ammonia Assimilation; L-glutamine Biosynthesis
Part of: ammonia assimilation cycle I
Linked pathways: L-glutamate -> L-glutamate Biosynthesis
Evidence in the reference record: experimental

Summary (from the reference record of this pathway):
In addition to be a building block for protein synthesis, glutamine, along with glutamate, asparagine, and aspartate are used to transport nitrogen through out the plant, and they represent 70% total free amino acids in Arabidopsis. Nitrogen is first assimilated from the soil into glutamine and glutamate via glutamine synthetase and glutamate synthase, and later into aspartate and asparagine via aspartate aminotransferase and asparagine synthetase. Plants have two types of glutamine synthetase isoenzymes: one located in the cytosol (GS1) and the other in the chloroplast (GS2). The Arabidopsis GS1 is encoded by a small family of five genes, whereas GS2 is encoded by a single gene. GS1 is the major form of glutamine synthetase detected in the root. In leaves, both GS1 and GS2 are abundant. GS1 is induced by sucrose. GS2 is induced by light (indeed phytochrome) and sucrose. The sucrose-inductions of GS1 and GS2 are at both mRNA and enzyme activity levels. In contrast, amino acids (aspartate, asparagine, glutamate and glutamine) were shown to have an antagonistic effect on the sucrose-induction of GS1 and GS2. Thus, the metabolic regulation of GS1 and GS2 in plant is controlled by the relative ratio of carbon versus nitrogen[PMID 10482686].

Reaction steps:
1. ammonium + L-glutamate + ATP => H+ + L-glutamine + ADP + phosphate (EC 6.3.1.2; GLUTAMINESYN-RXN)
   enzyme: glutamine synthetase, encoded by Cagra.1131s0012, Cagra.16319s0005, Cagra.4195s0004, Cagra.5084s0001, Cagra.1378s0004, Cagra.0612s0041, Cagra.0434s0024

Genes (7): Cagra.1131s0012, Cagra.16319s0005, Cagra.4195s0004, Cagra.5084s0001, Cagra.1378s0004, Cagra.0612s0041, Cagra.0434s0024
